Organism: Saccharum spontaneum
Source: MapMan bin assignment (PLAZA 5.0)

Prospindle assembly factor (4):
Sspon.02G0006910-3C, Sspon.02G0006900-2B, Sspon.02G0006900-3D, Sspon.02G0006900-1A

Centromere assembly maintenance (11):
Sspon.01G0028790-1P Sspon.01G0062910-1D Sspon.07G0014670-1A Sspon.04G0021950-2C Sspon.02G0012320-2C Sspon.01G0028790-1A Sspon.02G0012320-3D Sspon.02G0012320-1A Sspon.04G0021950-3D Sspon.04G0021950-1B Sspon.06G0019300-1B

Kinetochore proteins (35):
Sspon.06G0003860-1A, Sspon.07G0015810-1A, Sspon.03G0025690-1B, Sspon.01G0032520-1P, Sspon.06G0028700-1C, Sspon.05G0031530-1C, Sspon.03G0032510-1B, Sspon.01G0032520-2P, Sspon.06G0003900-3D, Sspon.07G0015810-3C, Sspon.01G0063280-1D, Sspon.02G0028940-2D, Sspon.06G0003870-1A, Sspon.07G0015810-4D, Sspon.06G0003870-2D, Sspon.07G0015810-2B, Sspon.01G0032520-2B, Sspon.05G0000520-2D, Sspon.05G0036910-3P, Sspon.05G0031520-1P, Sspon.05G0032730-1C, Sspon.05G0036920-1D, Sspon.05G0031520-1C, Sspon.05G0001600-2P, Sspon.06G0003900-2B,
Sspon.06G0003860-4D, Sspon.03G0032510-3D, Sspon.05G0031520-2D, Sspon.05G0001600-2D, Sspon.05G0001600-1P, Sspon.01G0032520-1A, Sspon.05G0000520-1A, Sspon.06G0003900-1A, Sspon.05G0001600-1A, Sspon.05G0010550-2B

Microtubule destabilizing motor protein (12):
Sspon.03G0010970-3C, Sspon.03G0014400-1A, Sspon.03G0014400-2B, Sspon.03G0014400-3C, Sspon.03G0014400-4D, Sspon.03G0032300-1B, Sspon.03G0032300-1P, Sspon.03G0032300-2C, Sspon.03G0032300-3D, Sspon.07G0012640-2B, Sspon.07G0012640-3C, Sspon.07G0012640-4D

MapMan bin: Cell cycle organisation > mitosis and meiosis > chromosome segregation
Identifier: 13.3.2
Parent bin: Cell cycle organisation > mitosis and meiosis
Child terms with annotated genes: Cell cycle organisation > mitosis and meiosis > chromosome segregation > prospindle assembly factor (TPX2) (4); Cell cycle organisation > mitosis and meiosis > chromosome segregation > centromere assembly and maintenance (11); Cell cycle organisation > mitosis and meiosis > chromosome segregation > kinetochore proteins (35); Cell cycle organisation > mitosis and meiosis > chromosome segregation > microtubule destabilizing motor protein (Kinesin-13) (12)
